Coenzyme metabolism > tetrahydrofolate metabolism > p-aminobenzoate biosynthesis > aminodeoxychorismate lyase
Beta vulgaris, MapMan bin assignment (PLAZA 5.0)

Identifier: 7.5.1.2
Parent bin: Coenzyme metabolism > tetrahydrofolate metabolism > p-aminobenzoate biosynthesis

Genes assigned to this bin (1):
- EL10Ac2g04056
